Galactose metabolism in Barnesiella sp. An22 (metagenomic species pangenome msp_0310)
Subsystem of Gut microbiome atlas model msp_0310, a genome-scale metabolic model of Barnesiella sp. An22 (metagenomic species pangenome msp_0310). It holds 18 reactions.
The model file names no subsystems; reactions are grouped by the subsystem or pathway that their identifiers have in BiGG, VMH, KEGG or MetaCyc, so a group may be only a fragment of its pathway.

1. UDPglucose 4-epimerase (rxn00214), EC 5.1.3.2
   UDP-glucose ⇌ UDP-galactose  (cytosol)

2. UDP-D-galactopyranose furanomutase (rxn00358), EC 5.4.99.9
   UDP-galactose ⇌ UDP-D-galacto-1,4-furanose  (cytosol)

3. Galactosylglycerol galactohydrolase (rxn00819), EC 3.2.1.22
   H2O + Galactosylglycerol → Glycerol + Galactose  (cytosol)

4. ATP:D-galactose 1-phosphotransferase (rxn00808), EC 2.7.1.6
   ATP + Galactose → ADP + D-Galactose 1-phosphate  (cytosol)

5. 1-alpha-D-Galactosyl-myo-inositol galactohydrolase (rxn00890), EC 3.2.1.22
   H2O + Galactinol → Galactose + L-Inositol  (cytosol)

6. Epimelibiose galactohydrolase (rxn00977), EC 3.2.1.22
   H2O + Epimelibiose → Galactose + D-Mannose  (cytosol)

7. Melibiitol galactohydrolase (rxn02093), EC 3.2.1.22
   H2O + Melibiitol → Galactose + Sorbitol  (cytosol)

8. ATP:D-tagatose-6-phosphate 1-phosphotransferase (rxn02314), EC 2.7.1.11, 2.7.1.144, 2.7.1.145, 2.7.1.56
   ATP + D-Tagatose 6-phosphate → ADP + D-Tagatose 1,6-biphosphate  (cytosol)

9. ITP:D-Tagatose 6-phosphate 1-phosphotransferase (rxn02317), EC 2.7.1.11
   ITP + D-Tagatose 6-phosphate ⇌ IDP + D-Tagatose 1,6-biphosphate  (cytosol)

10. CTP:D-Tagatose 6-phosphate 1-phosphotransferase (rxn02315), EC 2.7.1.11
   CTP + D-Tagatose 6-phosphate → CDP + D-Tagatose 1,6-biphosphate  (cytosol)

11. UTP:D-Tagatose 6-phosphate 1-phosphotransferase (rxn02316), EC 2.7.1.11
   UTP + D-Tagatose 6-phosphate → UDP + D-Tagatose 1,6-biphosphate  (cytosol)

12. a-galactosidase (stachyose) (rxn02596), EC 3.2.1.22
   H2O + Stachyose → Galactose + Melitose  (cytosol)

13. Raffinose galactohydrolase (rxn00818), EC 3.2.1.22
   H2O + Melitose → Sucrose + Galactose  (cytosol)

14. alpha-D-Glucoside glucohydrolase (rxn00575), EC 3.2.1.20, 3.2.1.26, 3.2.1.48
   H2O + Sucrose → D-Glucose + D-Fructose  (cytosol)

15. Raffinose fructohydrolase (rxn01737), EC 3.2.1.26
   H2O + Melitose → D-Fructose + Melibiose  (cytosol)

16. alpha-D-Glucoside glucohydrolase (rxn00817), EC 3.2.1.20, 3.2.1.22
   H2O + Melibiose → D-Glucose + Galactose  (cytosol)

17. Stachyose fructohydrolase (rxn02597), EC 3.2.1.26
   H2O + Stachyose → D-Fructose + Manninotriose  (cytosol)

18. rxn03838, EC 3.2.1.22
   H2O + Manninotriose → Galactose + Melibiose  (cytosol)